One subsystem of EMBL GEMs Sporosarcina koreensis S K12, a genome-scale metabolic model of Sporosarcina koreensis S K12: 5 reactions and 5 genes.
The model file names no subsystems; reactions are grouped by the subsystem or pathway that their identifiers have in BiGG, VMH, KEGG or MetaCyc, so a group may be only a fragment of its pathway.

1. Alanine racemase, EC 5.1.1.1
   L-Alanine <-> D-Alanine  (cytosol)
   Genes: WP_040285616.1

2. D-Amino acid dehydrogenase, EC 1.4.99.1
   D-Alanine + Flavin adenine dinucleotide oxidized + H2O -> Flavin adenine dinucleotide reduced + Ammonium + Pyruvate  (cytosol)
   Genes: WP_040286778.1

3. L-alanine transaminase, EC 2.6.1.2
   2-Oxoglutarate + L-Alanine <-> L-Glutamate + Pyruvate  (cytosol)
   Genes: WP_040286309.1

4. Aspartate transaminase, EC 2.6.1.1
   2-Oxoglutarate + L-Aspartate <-> L-Glutamate + Oxaloacetate  (cytosol)
   Genes: WP_040286309.1 or WP_082023341.1

5. E L-alanine-alpha-keto acid aminotransferase, EC 2.6.1.12
   L-Alanine + Oxaloacetate <-> L-Aspartate + Pyruvate  (cytosol)
   Genes: WP_040287144.1

Genes: WP_040285616.1, WP_040286309.1, WP_082023341.1, WP_040287144.1, WP_040286778.1

Subsystem: Alanine and Aspartate Metabolism